Regulon: LOC104817397 targets
Species: Tarenaya hassleriana
Database: PlantRegMap
Product: NAC domain-containing protein 43
Method: promoter scan with the factor's binding motif, no further support

Genes with the motif in their promoter (281):
LOC104813669, LOC104805122, LOC104816865, LOC104820784, LOC104825063, LOC104799953, LOC104809297, LOC104806366, LOC104810125, LOC104827679, LOC104813423, LOC104804642, LOC104808435, LOC104813241, LOC104814148, LOC104800571, LOC104801921, LOC104811312, LOC104814541, LOC104808731, LOC104819854, LOC104801949, LOC104807973, LOC104826528, LOC104808033,
LOC104800375, LOC104816328, LOC104821597, LOC104815545, LOC104813844, LOC104825244, LOC104807587, LOC104801152, LOC104822281, LOC104803167, LOC104817729, LOC104801532, LOC104809645, LOC104809664, LOC104806213, LOC104823522, LOC104810220, LOC104825918, LOC104809867, LOC104827631, LOC104806192, LOC104815956, LOC104824188, LOC104804496, LOC104822030,
LOC104804098, LOC104801562, LOC104808275, LOC104818685, LOC104827463, TRNAL-UAA, LOC104826954, LOC104800948, TRNAS-AGA, LOC104827329, LOC104815843, LOC104819642, LOC104820694, LOC104799221, LOC104812758, LOC104799819, LOC104823787, LOC104807906, LOC104803692, LOC104825524, LOC104823958, LOC104814549, LOC104827201, LOC104806559, LOC104808833,
LOC104823117, LOC104809918, LOC104798923, LOC104822584, LOC104824304, LOC104822544, LOC104814534, LOC104805722, LOC104817158, LOC104813590, LOC104798380, LOC104817881, LOC104799654, LOC104817186, LOC104813130, LOC104808390, LOC104822969, LOC104798653, LOC104802426, LOC104804550, LOC104817169, LOC104802865, LOC104819525, LOC104802255, LOC104798407,
LOC104818129, LOC104798652, LOC104811483, LOC104800805, LOC104822146, LOC104802958, LOC104810129, LOC104819919, LOC104801881, LOC104801116, LOC104802493, LOC104809636, LOC104811652, LOC104826554, LOC104806441, LOC104818069, LOC104808576, LOC104820115, LOC104807862, LOC104802875, LOC104816077, LOC104821563, LOC104826663, LOC104820511, LOC104819058,
LOC104824988, LOC104801575, LOC104800342, LOC104818602, LOC104817832, LOC104817624, LOC104826538, LOC104817911, LOC104813927, LOC104817552, LOC104816402, LOC104809181, LOC104813220, LOC104805587, LOC104819253, LOC104816801, LOC104810606, LOC104798356, LOC104805539, LOC104825355, LOC104821764, LOC104798408, LOC104822265, LOC104819742, LOC104819497,
LOC104809156, LOC104804274, LOC104814147, LOC104810751, LOC104818925, LOC104798998, LOC104802573, LOC104812304, LOC104801951, LOC104805142, LOC104801810, LOC104811989, LOC104824701, LOC104815248, LOC104817159, LOC104806992, LOC104801857, LOC104801341, LOC104814474, LOC104800175, LOC104799714, LOC104827318, LOC104810523, LOC104815911, LOC104806638,
LOC104812588, LOC104813557, LOC104809530, LOC104810595, LOC104815747, LOC104810225, LOC104824870, LOC104812340, LOC104826261, LOC104824087, LOC104799741, LOC104809759, TRNAN-GUU, LOC104821824, LOC104801917, LOC104809132, LOC104822739, LOC104798405, LOC104822680, LOC104801158, LOC104803938, LOC104802596, LOC104821825, LOC104820114, LOC104812747,
LOC104799781, LOC104805046, LOC104813355, LOC104819119, LOC104820783, LOC104820604, LOC104827209, LOC104799595, LOC104806806, LOC104822588, LOC104803018, LOC104799820, LOC104811799, LOC104811134, LOC104807331, LOC104821405, LOC104817288, LOC104807765, LOC104807180, LOC104800724, LOC104803356, LOC104814447, LOC104820513, LOC104804377, LOC104826777,
LOC104798840, LOC104811635, LOC104822371, LOC104824331, LOC104812931, LOC104825419, LOC104822275, LOC104814788, LOC104810544, LOC104820107, LOC104803131, LOC104810283, LOC104820878, LOC104819755, LOC104826868, LOC104823850, LOC104808429, LOC104824030, LOC104803306, LOC104827498, LOC104810186, LOC104814540, LOC104822463, LOC104811695, LOC104816771,
LOC104817498, LOC104822979, LOC104802802, LOC104798574, LOC104819339, LOC104808280, LOC104801072, LOC104806805, LOC104816704, LOC104800790, LOC104814150, LOC104817258, LOC104824323, LOC104800769, LOC104813574, LOC104814313, LOC104815423, LOC104820164, LOC104811614, LOC104798358, LOC104811861, LOC104825919, LOC104815912, LOC104816773, LOC104811607,
LOC104813249, TRNAP-CGG, LOC104815180, LOC104821665, LOC104819778, LOC104801302
